Amino acid metabolism > biosynthesis > glutamate family > glutamate-derived amino acids > proline > main pathway
Lolium perenne, MapMan bin assignment (PLAZA 5.0)

Identifier: 4.1.1.1.4.1
Parent bin: Amino acid metabolism > biosynthesis > glutamate family > glutamate-derived amino acids > proline
Child terms with annotated genes: Amino acid metabolism > biosynthesis > glutamate family > glutamate-derived amino acids > proline > main pathway > pyrroline-5-carboxylate synthetase (2)

Amino acid metabolism > biosynthesis > glutamate family > glutamate-derived amino acids > proline > main pathway > pyrroline-5-carboxylate synthetase (2):
V3.Lp_chr1_0G15150, V3.Lp_chr3_0G20086
